LPS core biosynthesis in Puia dinghuensis

Class: Bacterial outer membrane biogenesis. Proteins placed by automatic annotation (unreviewed entries).

Member: lipid IVA 3-deoxy-D-manno-octulosonic acid transferase (EC 2.4.99.12). Genes: GCM10011511_29500 (A0A8J2UDW5)
  lipid IVA (E. coli) + CMP-3-deoxy-beta-D-manno-octulosonate = alpha-Kdo-(2->6)-lipid IVA (E. coli) + CMP + H(+) [RHEA:28066]
